# Protein export - Nitratiruptor sp. SB155-2
KEGG pathway nis03060
Organism: Nitratiruptor sp. SB155-2 (Prokaryotes > Bacteria > Campylobacterota > Nitratiruptor)
Derived from the reference map by orthology, which does not show that the pathway is active here.
Class: Genetic Information Processing > Folding, sorting and degradation

Genes
secA (NIS_0830): preprotein translocase subunit A [K03070; EC 7.4.2.8]
secD (NIS_1466): preprotein translocase subunit SecD [K03072]
secE (NIS_0262): preprotein translocase subunit SecE [K03073]
secF (NIS_1465): preprotein translocase subunit SecF [K03074]
NIS_1841: preprotein translocase subunit SecG [K03075]
secY (NIS_0242): preprotein translocase subunit SecY [K03076]
lepB (NIS_0710): signal peptidase I [K03100; EC 3.4.21.89]
lspA (NIS_0107): lipoprotein signal peptidase II [K03101; EC 3.4.23.36]
ffh (NIS_1505): signal recognition particle protein [K03106; EC 3.6.5.4]
NIS_1056: fused signal recognition particle receptor [K03110]
NIS_1496: sec-independent protein translocase protein TatA [K03116]
NIS_1144: sec-independent protein translocase protein TatB [K03117]
tatC (NIS_1145): sec-independent protein translocase protein TatC [K03118]
NIS_1467: preprotein translocase subunit YajC [K03210]
NIS_0881: YidC/Oxa1 family membrane protein insertase [K03217]
